Organism: Mus musculus (translated from human by orthology)
Evidence: text mining, prediction, high-throughput screens or automatic expansion of pathway diagrams; not curated as such by hand

Text-mined or predicted regulation:
1. Transcription factors without a cited paper, each regulates transcription of [this gene product]: Cebpa, Hnf4a, Tal1 [PAZAR, DoRothEA confidence D]; Stat5b [ReMap, DoRothEA confidence D]; Tcf4 [ENCODE-proximal]

Target: Gpr171
Identifier: Q8BG55
Protein name: G protein-coupled receptor 171